Organism: Populus trichocarpa
Source: PlantGSEA

Genes (2):
- Potri.008G070600
- Potri.010G186900

Gene set: KEGG_CLATHRIN_HEAVY_CHAIN
clathrin heavy chain
